Organism: Chara braunii
Source: MapMan bin assignment (PLAZA 5.0)

Genes assigned to this bin (1):
- CBR_g63129

MapMan bin: Protein biosynthesis > translation elongation > eEF1 aminoacyl-tRNA binding factor activity > eEF1B eEF1A-GDP-recycling complex > component eEF1B-beta/-delta
Identifier: 17.5.1.2.1
Parent bin: Protein biosynthesis > translation elongation > eEF1 aminoacyl-tRNA binding factor activity > eEF1B eEF1A-GDP-recycling complex
